One subsystem of EMBL GEMs Rudaea cellulosilytica DSM 22992, a genome-scale metabolic model of Rudaea cellulosilytica DSM 22992: 28 reactions and 20 genes.
The model file names no subsystems; reactions are grouped by the subsystem or pathway that their identifiers have in BiGG, VMH, KEGG or MetaCyc, so a group may be only a fragment of its pathway.

1. D-alanine-D-alanine dipeptidase, EC 3.4.13.22
   D-Alanyl-D-alanine + H2O => 2 D-Alanine  (cytosol)
   Genes: WP_083918964.1

2. L-alanyl-gamma-glutamate epimerase, EC 5.1.1.20
   L-alanine-D-glutamate <=> L-alanine-L-glutamate  (cytosol)
   Genes: WP_018974345.1

3. L-alanyl-gamma-L-glutamate peptidase, EC 3.4.13.18
   L-alanine-L-glutamate + H2O => L-Alanine + L-Glutamate  (cytosol)

4. Murein D,D-endopeptidase (murein4px4px4p) (periplasm)
   H2O + Three disacharide linked murein units (tetrapeptide crosslinked tetrapeptide (A2pm->D-ala) & tetrapeptide corsslinked tetrapeptide (A2pm->D-ala)) (middle of chain) => Three disacharide linked murein units (tetrapeptide crosslinked tetrapeptide (A2pm->D-ala), one uncrosslinked tetrapaptide) (middle of chain)  (periplasm)

5. Murein lytic transglycosylase (murein4px4p4p) (periplasm)
   Three disacharide linked murein units (tetrapeptide crosslinked tetrapeptide (A2pm->D-ala), one uncrosslinked tetrapaptide) (middle of chain) => N-Acetyl-D-glucosamine(anhydrous)N-Acetylmuramyl-tetrapeptide + Two disacharide linked murein units, tetrapeptide corsslinked tetrapeptide (A2pm->D-ala) (middle of chain)  (periplasm)
   Genes: WP_018971764.1 or WP_018972440.1 or WP_018974776.1 or WP_083919017.1

6. N-Acetyl-D-glucosamine(anhydrous)N-Acetylmuramyl-tetrapeptide amidase (periplasm)
   N-Acetyl-D-glucosamine(anhydrous)N-Acetylmuramyl-tetrapeptide + H2O => L-alanine-D-glutamate-meso-2,6-diaminoheptanedioate-D-alanine + N-Acetyl-D-glucosamine(anhydrous)N-Acetylmuramic acid  (periplasm)
   Genes: WP_018971344.1

7. GlcNAc-anhMurNAc transport in via proton symport (periplasm)
   N-Acetyl-D-glucosamine(anhydrous)N-Acetylmuramic acid [periplasm] + H+ [periplasm] => N-Acetyl-D-glucosamine(anhydrous)N-Acetylmuramic acid [cytosol] + H+ [cytosol]
   Genes: WP_018972264.1

8. N-Acetyl-D-glucosamine(anhydrous)N-Acetylmuramyl beta -1,4-N-acetylglucosaminidase
   N-Acetyl-D-glucosamine(anhydrous)N-Acetylmuramic acid + H2O => N-Acetyl-D-glucosamine + 1,6-anhydrous-N-Acetylmuramate  (cytosol)
   Genes: WP_018973501.1 or WP_018973960.1

9. N-acetylglucosamine kinase, EC 2.7.1.59
   N-Acetyl-D-glucosamine + ATP => N-Acetyl-D-glucosamine 6-phosphate + ADP + H+  (cytosol)

10. 1,6-anhydrous-N-Acetylmuramate kinase
   1,6-anhydrous-N-Acetylmuramate + ATP + H2O => N-acetylmuramate 6-phosphate + ADP + H+  (cytosol)
   Genes: WP_018972265.1

11. GlcNAc-anhMurNAc tetrapeptide transport in via proton symport (periplasm)
   N-Acetyl-D-glucosamine(anhydrous)N-Acetylmuramyl-tetrapeptide [periplasm] + H+ [periplasm] => N-Acetyl-D-glucosamine(anhydrous)N-Acetylmuramyl-tetrapeptide [cytosol] + H+ [cytosol]
   Genes: WP_018972264.1

12. N-Acetyl-D-glucosamine(anhydrous)N-Acetylmuramyl-tetrapeptide amidase
   N-Acetyl-D-glucosamine(anhydrous)N-Acetylmuramyl-tetrapeptide + H2O => L-alanine-D-glutamate-meso-2,6-diaminoheptanedioate-D-alanine + N-Acetyl-D-glucosamine(anhydrous)N-Acetylmuramic acid  (cytosol)
   Genes: WP_018974161.1

13. UDP-N-acetylmuramate:L-alanyl-gamma-D-glutamyl-meso-diaminopimelate-D-alanine ligase
   L-alanine-D-glutamate-meso-2,6-diaminoheptanedioate-D-alanine + ATP + UDP-N-acetylmuramate => ADP + H+ + Phosphate + UDP-N-acetylmuramoyl-L-alanyl-D-gamma-glutamyl-meso-2,6-diaminopimelate-D-alanine  (cytosol)
   Genes: WP_026293058.1

14. UDP-N-acetylmuramoyl-L-alanyl-D-gamma-glutamyl-meso-2,6-diaminopimelate-D-alanine L,D-carboxypeptidase
   H2O + UDP-N-acetylmuramoyl-L-alanyl-D-gamma-glutamyl-meso-2,6-diaminopimelate-D-alanine => D-Alanine + UDP-N-acetylmuramoyl-L-alanyl-D-gamma-glutamyl-meso-2,6-diaminopimelate  (cytosol)

15. N-Acetyl-D-glucosamine(anhydrous)N-Acetylmuramyl-tetrapeptide beta -1,4-N-acetylglucosaminidase
   N-Acetyl-D-glucosamine(anhydrous)N-Acetylmuramyl-tetrapeptide + H2O => N-Acetyl-D-glucosamine + 1,6-anhydrous-N-Acetylmuramyl-tetrapeptide  (cytosol)
   Genes: WP_018973501.1 or WP_018973960.1

16. Anhydrous-N-Acetylmuramyl-tetrapeptide amidase
   1,6-anhydrous-N-Acetylmuramyl-tetrapeptide + H2O => L-alanine-D-glutamate-meso-2,6-diaminoheptanedioate-D-alanine + 1,6-anhydrous-N-Acetylmuramate  (cytosol)
   Genes: WP_018974161.1

17. Murein D,D-endopeptidase (murein4px4p) (periplasm)
   H2O + Two disacharide linked murein units, tetrapeptide corsslinked tetrapeptide (A2pm->D-ala) (middle of chain) => Two linked disacharide tetrapeptide murein units (uncrosslinked, middle of chain)  (periplasm)

18. Murein lytic transglycosylase (murein4p4p) (periplasm)
   Two linked disacharide tetrapeptide murein units (uncrosslinked, middle of chain) => 2 N-Acetyl-D-glucosamine(anhydrous)N-Acetylmuramyl-tetrapeptide  (periplasm)
   Genes: WP_018971764.1 or WP_018972440.1 or WP_018974776.1 or WP_083919017.1

19. Murein L,D-endopeptidase (murein3px3p) (periplasm)
   H2O + Two disacharide linked murein units, tripeptide crosslinked tripeptide (A2pm->A2pm) (middle of chain) => Two linked disacharide tripeptide murein units (uncrosslinked, middle of chain)  (periplasm)
   Genes: WP_018972266.1 or WP_018972328.1 or WP_018972378.1 or WP_018972764.1 or WP_026293050.1 or WP_083918743.1 or WP_083918968.1

20. Murein lytic transglycosylase (murein3p3p) (periplasm)
   Two linked disacharide tripeptide murein units (uncrosslinked, middle of chain) => 2 N-Acetyl-D-glucosamine(anhydrous)N-Acetylmuramyl-tripeptide  (periplasm)
   Genes: WP_018971764.1 or WP_018972440.1 or WP_018974776.1 or WP_083919017.1

21. N-Acetyl-D-glucosamine(anhydrous)N-Acetylmuramyl-tripeptide amidase (periplasm)
   N-Acetyl-D-glucosamine(anhydrous)N-Acetylmuramyl-tripeptide + H2O => L-alanine-D-glutamate-meso-2,6-diaminoheptanedioate + N-Acetyl-D-glucosamine(anhydrous)N-Acetylmuramic acid  (periplasm)
   Genes: WP_018971344.1

22. GlcNAc-anhMurNAc tripeptide transport in via proton symport (periplasm)
   N-Acetyl-D-glucosamine(anhydrous)N-Acetylmuramyl-tripeptide [periplasm] + H+ [periplasm] => N-Acetyl-D-glucosamine(anhydrous)N-Acetylmuramyl-tripeptide [cytosol] + H+ [cytosol]
   Genes: WP_018972264.1

23. N-Acetyl-D-glucosamine(anhydrous)N-Acetylmuramyl-tripeptide amidase
   N-Acetyl-D-glucosamine(anhydrous)N-Acetylmuramyl-tripeptide + H2O => L-alanine-D-glutamate-meso-2,6-diaminoheptanedioate + N-Acetyl-D-glucosamine(anhydrous)N-Acetylmuramic acid  (cytosol)
   Genes: WP_018974161.1

24. UDP-N-acetylmuramate:L-alanyl-gamma-D-glutamyl-meso-diaminopimelate ligase
   L-alanine-D-glutamate-meso-2,6-diaminoheptanedioate + ATP + UDP-N-acetylmuramate => ADP + H+ + Phosphate + UDP-N-acetylmuramoyl-L-alanyl-D-gamma-glutamyl-meso-2,6-diaminopimelate  (cytosol)
   Genes: WP_026293058.1

25. N-Acetyl-D-glucosamine(anhydrous)N-Acetylmuramyl-tripeptide beta -1,4-N-acetylglucosaminidase
   N-Acetyl-D-glucosamine(anhydrous)N-Acetylmuramyl-tripeptide + H2O => N-Acetyl-D-glucosamine + 1,6-anhydrous-N-Acetylmuramyl-tripeptide  (cytosol)
   Genes: WP_018973501.1 or WP_018973960.1

26. Anhydrous-N-Acetylmuramyl-tripeptide amidase
   1,6-anhydrous-N-Acetylmuramyl-tripeptide + H2O => L-alanine-D-glutamate-meso-2,6-diaminoheptanedioate + 1,6-anhydrous-N-Acetylmuramate  (cytosol)
   Genes: WP_018974161.1

27. Murein L,D-endopeptidase (murein5px3p) (periplasm)
   H2O + Two disacharide linked murein units, pentapeptide corsslinked tripeptide (A2pm->A2pm) (middle of chain) => Two linked disacharide pentapeptide and tripeptide murein units (uncrosslinked, middle of chain)  (periplasm)
   Genes: WP_018972266.1 or WP_018972328.1 or WP_018972378.1 or WP_018972764.1 or WP_026293050.1 or WP_083918743.1 or WP_083918968.1

28. Murein lytic transglycosylase (murein4p3p) (periplasm)
   Two linked disacharide tetrapeptide and tripeptide murein units (uncrosslinked, middle of chain) => N-Acetyl-D-glucosamine(anhydrous)N-Acetylmuramyl-tripeptide + N-Acetyl-D-glucosamine(anhydrous)N-Acetylmuramyl-tetrapeptide  (periplasm)
   Genes: WP_018971764.1 or WP_018972440.1 or WP_018974776.1 or WP_083919017.1

Subsystem: Murein Recycling